A KEGG organism pathway
Organism: Propithecus coquereli (Coquerel's sifaka) (Eukaryotes > Animals > Mammals > Primates)
Genes are placed on KEGG's reference pathway by orthology. The organism may not use every step.

Interactions and regulation (reference wiring, genes placed by orthology):
* Thromboxane A2 activates TBXA2R.
* TBXA2R activates GNA13 and GNAQ.
* GNA13 activates ARHGEF1/ARHGEF12.
* ARHGEF1/ARHGEF12 activates RHOA.
* RHOA activates ROCK1/ROCK2.
* ROCK1/ROCK2 activates PPP1CB group (PPP1CB, PPP1CC, PPP1CA, PPP1R12A) by phosphorylation.
* PPP1CB group activates MYL12B/105816632 [MYL12] by dephosphorylation.
* GNAQ activates PLCB1 group (PLCB1, PLCB4, PLCB2, PLCB3).
* PLCB1 group activates D-myo-Inositol 1,4,5-trisphosphate and Diacylglycerol.
* D-myo-Inositol 1,4,5-trisphosphate activates ITPR1/ITPR2/ITPR3.
* Diacylglycerol activates PRKCZ/PRKCI and RASGRP1/RASGRP2.
* RASGRP1/RASGRP2 activates RAP1A/RAP1B/105809043 [RAP1A].
* RASGRP1/RASGRP2 indirectly activates PLA2G4A group (PLA2G4A, PLA2G4B, PLA2G4E, PLA2G4D, PLA2G4F).
* RAP1A/RAP1B/105809043 [RAP1A] activates APBB1IP.
* APBB1IP activates TLN2/TLN1.
* TLN2/TLN1 activates ITGA2B/105822640 [ITGB3].
* ITGA2B/105822640 [ITGB3] activates GNA13.
* ITGA2B/105822640 [ITGB3] binds FGA/FGB/FGG.
* GNA13 activates SRC.
* SRC activates ARHGAP35 by phosphorylation.
* SRC activates FCGR2A.
* ARHGAP35 inhibits RHOA.
* FCGR2A activates SYK.
* SYK activates PLCG2.
* PLCG2 activates D-myo-Inositol 1,4,5-trisphosphate and Diacylglycerol.
* PLA2G4A group activates Arachidonate.
* PRKCZ/PRKCI activates RAP1A/RAP1B/105809043 [RAP1A].
* F2 activates F2R/F2RL3.
* F2R/F2RL3 activates GNA13 and GNAQ.
* STIM1 indirectly activates ORAI1.
* ADP activates P2RY1 and P2RY12.
* P2RY1 activates GNAQ.
* P2RY12 activates GNAI3/GNAI1/GNAI2.
* GNAI3/GNAI1/GNAI2 activates PIK3CG/PIK3R6/PIK3R5.
* GNAI3/GNAI1/GNAI2 inhibits ADCY1 group (ADCY1, ADCY2, ADCY3, ADCY4, ADCY5, ADCY6, ADCY7, ADCY8, ADCY9).
* ADCY1 group activates 3',5'-Cyclic AMP.
* 3',5'-Cyclic AMP inhibits ITPR1/ITPR2/ITPR3.
* 3',5'-Cyclic AMP activates PRKACA/PRKACB.
* PRKACA/PRKACB activates VASP by phosphorylation.
* VASP activates ACTB/ACTG1.
* ACTB/ACTG1 activates ITGA2B/105822640 [ITGB3].
* Calcium cation activates MYLK group (MYLK, MYLK4, MYLK3, MYLK2) and RASGRP1/RASGRP2.
* MYLK group activates MYL12B/105816632 [MYL12] by phosphorylation.
* FERMT3 activates ITGA2B/105822640 [ITGB3].
* COL1A2/COL1A1/COL3A1 activates GP6 and ITGA2/ITGB1.
* GP6 binds LYN, FYN and FCER1G.
* FCER1G binds SYK.
* FCER1G activates PIK3CA group (PIK3CA, PIK3CD, PIK3CB, PIK3R3, PIK3R2, PIK3R1).
* PIK3CA group indirectly activates the complex of LCP2 + BTK + PLCG2 and AKT3/AKT1/AKT2.
* AKT3/AKT1/AKT2 activates NOS3 by phosphorylation.
* NOS3 activates Nitric oxide.
* Nitric oxide activates GUCY1A1 group (GUCY1A1, GUCY1A2, GUCY1B1, 105813679 [GUCY1B]).
* GUCY1A1 group activates 3',5'-Cyclic GMP.
* 3',5'-Cyclic GMP activates PRKG1.
* PRKG1 activates MAPK14 group (MAPK14, MAPK13, MAPK12, MAPK11).
* MAPK14 group activates MAPK1/MAPK3.
* MAPK1/MAPK3 indirectly activates PLA2G4A group.
* FYN activates FCER1G by phosphorylation.
* LYN activates FCER1G by phosphorylation.
* ITGA2/ITGB1 activates PIK3CA group.
* Prostaglandin I2 activates PTGIR.
* PTGIR activates GNAS/105820083 [GNAS].
* GNAS/105820083 [GNAS] activates ADCY1 group.
* Phosphatidylinositol-3,4,5-trisphosphate activates RASGRP1/RASGRP2 and AKT3/AKT1/AKT2.
* ADAMTS13 inhibits VWF.
* VWF activates the complex of GP1BA + GP1BB + GP9 + GP5.
* The complex of GP1BA + GP1BB + GP9 + GP5 binds LYN.
* The complex of GP1BA + GP1BB + GP9 + GP5 activates PIK3CA group.
* PTGS1 activates Prostaglandin H2 and Prostaglandin G2.
* TBXAS1 activates Thromboxane A2.

Genes:
* PTGS1 (105826418): LOW QUALITY PROTEIN: prostaglandin G/H synthase 1 [K00509; EC 1.14.99.1]
* MYLK (105806476): myosin light chain kinase, smooth muscle [K00907; EC 2.7.11.18]
* MYLK4 (105816054): myosin light chain kinase family member 4 [K00907; EC 2.7.11.18]
* MYLK3 (105818088): myosin light chain kinase 3 isoform X1 [K00907; EC 2.7.11.18]
* MYLK2 (105827561): myosin light chain kinase 2, skeletal/cardiac muscle [K00907; EC 2.7.11.18]
* PIK3CA (105806240): LOW QUALITY PROTEIN: phosphatidylinositol 4,5-bisphosphate 3-kinase catalytic subunit alpha isoform [K00922; EC 2.7.1.153]
* PIK3CD (105824997): phosphatidylinositol 4,5-bisphosphate 3-kinase catalytic subunit delta isoform [K00922; EC 2.7.1.153]
* PIK3CB (105826540): phosphatidylinositol 4,5-bisphosphate 3-kinase catalytic subunit beta isoform [K00922; EC 2.7.1.153]
* F2 (105811083): prothrombin isoform X1 [K01313; EC 3.4.21.5]
* TBXAS1 (105814710): thromboxane-A synthase [K01832; EC 5.3.99.5]
* PIK3R3 (105814042): phosphatidylinositol 3-kinase regulatory subunit gamma [K02649]
* PIK3R2 (105818191): phosphatidylinositol 3-kinase regulatory subunit beta [K02649]
* PIK3R1 (105826612): phosphatidylinositol 3-kinase regulatory subunit alpha isoform X1 [K02649]
* VWF (105805087): von Willebrand factor [K03900]
* FGA (105811122): fibrinogen alpha chain isoform X1 [K03903]
* FGB (105811121): fibrinogen beta chain [K03904]
* FGG (105811120): fibrinogen gamma chain isoform X1 [K03905]
* F2R (105826501): proteinase-activated receptor 1 [K03914]
* F2RL3 (105826285): proteinase-activated receptor 4 [K04236]
* PTGIR (105817635): prostacyclin receptor [K04263]
* TBXA2R (105811961): thromboxane A2 receptor [K04264]
* P2RY1 (105809122): P2Y purinoceptor 1 [K04270]
* P2RY12 (105809173): P2Y purinoceptor 12 [K04298]
* PRKACA (105807940): cAMP-dependent protein kinase catalytic subunit alpha isoform X1 [K04345; EC 2.7.11.11]
* PRKACB (105823839): cAMP-dependent protein kinase catalytic subunit beta isoform X1 [K04345; EC 2.7.11.11]
* RASGRP1 (105814272): RAS guanyl-releasing protein 1 isoform X1 [K04350]
* 105809043: Ras-related protein Rap-1A [K04353]
* RAP1A (105822091): ras-related protein Rap-1A [K04353]
* MAPK1 (105810199): mitogen-activated protein kinase 1 [K04371; EC 2.7.11.24]
* MAPK3 (105823104): mitogen-activated protein kinase 3 [K04371; EC 2.7.11.24]
* MAPK14 (105812191): mitogen-activated protein kinase 14 [K04441; EC 2.7.11.24]
* MAPK13 (105812227): mitogen-activated protein kinase 13 [K04441; EC 2.7.11.24]
* MAPK12 (105813949): mitogen-activated protein kinase 12 [K04441; EC 2.7.11.24]
* MAPK11 (105813961): mitogen-activated protein kinase 11 isoform X1 [K04441; EC 2.7.11.24]
* AKT3 (105810397): RAC-gamma serine/threonine-protein kinase isoform X1 [K04456; EC 2.7.11.1]
* AKT1 (105812606): RAC-alpha serine/threonine-protein kinase [K04456; EC 2.7.11.1]
* AKT2 (105820591): RAC-beta serine/threonine-protein kinase [K04456; EC 2.7.11.1]
* RHOA (105819379): transforming protein RhoA [K04513]
* ROCK1 (105816606): rho-associated protein kinase 1 [K04514; EC 2.7.11.39]
* GNAI3 (105813715): guanine nucleotide-binding protein G(k) subunit alpha [K04630]
* GNAI1 (105815218): guanine nucleotide-binding protein G(i) subunit alpha-1 isoform X1 [K04630]
* GNAI2 (105821123): guanine nucleotide-binding protein G(i) subunit alpha-2 isoform X1 [K04630]
* 105820083: neuroendocrine secretory protein 55-like [K04632]
* GNAS (105820084): guanine nucleotide-binding protein G(s) subunit alpha isoforms XLas isoform X1 [K04632]
* GNAQ (105815495): guanine nucleotide-binding protein G(q) subunit alpha [K04634]
* GNA13 (105824802): guanine nucleotide-binding protein subunit alpha-13 [K04639]
* ITPR1 (105812706): inositol 1,4,5-trisphosphate receptor type 1 isoform X1 [K04958]
* ITPR2 (105807599): inositol 1,4,5-trisphosphate receptor type 2 [K04959]
* ITPR3 (105821681): inositol 1,4,5-trisphosphate receptor type 3 [K04960]
* ACTB (105805953): actin, cytoplasmic 1 [K05692]
* ACTG1 (105819999): actin, cytoplasmic 2 [K05692]
* FYN (105809082): tyrosine-protein kinase Fyn isoform X1 [K05703; EC 2.7.10.2]
* SRC (105822028): proto-oncogene tyrosine-protein kinase Src [K05704; EC 2.7.10.2]
* ITGB1 (105808525): integrin beta-1 [K05719]
* ARHGAP35 (105817661): rho GTPase-activating protein 35 [K05732]
* LYN (105824094): tyrosine-protein kinase Lyn isoform X1 [K05854; EC 2.7.10.2]
* SYK (105817784): tyrosine-protein kinase SYK [K05855; EC 2.7.10.2]
* PLCB1 (105806167): LOW QUALITY PROTEIN: 1-phosphatidylinositol 4,5-bisphosphate phosphodiesterase beta-1 [K05858; EC 3.1.4.11]
* PLCB4 (105806182): 1-phosphatidylinositol 4,5-bisphosphate phosphodiesterase beta-4 isoform X1 [K05858; EC 3.1.4.11]
* PLCB2 (105814456): 1-phosphatidylinositol 4,5-bisphosphate phosphodiesterase beta-2 [K05858; EC 3.1.4.11]
* PLCB3 (105827297): 1-phosphatidylinositol 4,5-bisphosphate phosphodiesterase beta-3 isoform X1 [K05858; EC 3.1.4.11]
* PLCG2 (105813491): 1-phosphatidylinositol 4,5-bisphosphate phosphodiesterase gamma-2 [K05859; EC 3.1.4.11]
* PRKCI (105806935): protein kinase C iota type [K06069; EC 2.7.11.13]
* COL1A2 (105813090): collagen alpha-2(I) chain [K06236]
* COL1A1 (105824021): collagen alpha-1(I) chain [K06236]
* GP5 (105806651): LOW QUALITY PROTEIN: platelet glycoprotein V [K06260]
* GP1BA (105822855): platelet glycoprotein Ib alpha chain [K06261]
* GP1BB (105818835): LOW QUALITY PROTEIN: platelet glycoprotein Ib beta chain [K06262]
* GP9 (105819704): platelet glycoprotein IX [K06263]
* GP6 (105809238): platelet glycoprotein VI [K06264]
* PPP1CB (105816940): serine/threonine-protein phosphatase PP1-beta catalytic subunit [K06269; EC 3.1.3.16]
* PPP1CC (105825623): serine/threonine-protein phosphatase PP1-gamma catalytic subunit [K06269; EC 3.1.3.16]
* PPP1CA (105827364): serine/threonine-protein phosphatase PP1-alpha catalytic subunit [K06269; EC 3.1.3.16]
* PPP1R12A (105819944): protein phosphatase 1 regulatory subunit 12A [K06270]
* TLN2 (105810968): talin-2 [K06271]
* TLN1 (105820004): talin-1 isoform X1 [K06271]
* VASP (105817680): vasodilator-stimulated phosphoprotein isoform X1 [K06274]
* FCGR2A (105806468): low affinity immunoglobulin gamma Fc region receptor II-a isoform X1 [K06472]
* ITGA2B (105822120): integrin alpha-IIb [K06476]
* ITGA2 (105819095): integrin alpha-2 [K06481]
* 105822640: integrin beta-3-like [K06493]
* LCP2 (105814637): lymphocyte cytosolic protein 2 [K07361]
* BTK (105814900): tyrosine-protein kinase BTK [K07370; EC 2.7.10.2]
* PRKG1 (105822725): cGMP-dependent protein kinase 1 isoform X1 [K07376; EC 2.7.11.12]
* ARHGEF12 (105810828): LOW QUALITY PROTEIN: rho guanine nucleotide exchange factor 12 [K07532]
* RAP1B (105808407): ras-related protein Rap-1b [K07836]
* FCER1G (105806453): high affinity immunoglobulin epsilon receptor subunit gamma [K07983]
* ADCY1 (105812499): adenylate cyclase type 1 [K08041; EC 4.6.1.1]
* ADCY2 (105821322): adenylate cyclase type 2 [K08042; EC 4.6.1.1]
* ADCY3 (105816960): adenylate cyclase type 3 [K08043; EC 4.6.1.1]
* ADCY4 (105812764): adenylate cyclase type 4 [K08044; EC 4.6.1.1]
* ADCY5 (105808688): adenylate cyclase type 5 [K08045; EC 4.6.1.1]
* ADCY6 (105818188): adenylate cyclase type 6 [K08046; EC 4.6.1.1]
* ADCY7 (105808848): adenylate cyclase type 7 [K08047; EC 4.6.1.1]
* ADCY8 (105813348): adenylate cyclase type 8 isoform X1 [K08048; EC 4.6.1.1]
* ADCY9 (105813177): adenylate cyclase type 9 isoform X1 [K08049; EC 4.6.1.1]
* SNAP23 (105814508): synaptosomal-associated protein 23 [K08508]
* 105816620: synaptosomal-associated protein 23 [K08508]
* VAMP8 (105810278): vesicle-associated membrane protein 8 [K08512]
* ADAMTS13 (105826699): A disintegrin and metalloproteinase with thrombospondin motifs 13 isoform X1 [K08627; EC 3.4.24.87]
* GUCY1A1 (105811109): guanylate cyclase soluble subunit alpha-3 [K12318; EC 4.6.1.2]
* GUCY1A2 (105822235): guanylate cyclase soluble subunit alpha-2 isoform X1 [K12318; EC 4.6.1.2]
* GUCY1B1 (105811108): guanylate cyclase soluble subunit beta-1 [K12319; EC 4.6.1.2]
* 105813679: guanylate cyclase soluble subunit beta-2 [K12319; EC 4.6.1.2]
* ARHGEF1 (105817609): rho guanine nucleotide exchange factor 1 isoform X1 [K12330]
* RASGRP2 (105827379): RAS guanyl-releasing protein 2 [K12361]
* MYL12B (105816631): myosin regulatory light chain 12B [K12757]
* 105816632: myosin regulatory light polypeptide 9 isoform X1 [K12757]
* NOS3 (105824632): nitric oxide synthase, endothelial [K13242; EC 1.14.13.39]
* ORAI1 (105825594): calcium release-activated calcium channel protein 1 [K16056]
* STIM1 (105811480): stromal interaction molecule 1 [K16059]
* PLA2G4A (105813188): cytosolic phospholipase A2 isoform X1 [K16342; EC 3.1.1.4]
* PLA2G4B (105814232): cytosolic phospholipase A2 beta [K16342; EC 3.1.1.4]
* PLA2G4E (105814234): cytosolic phospholipase A2 epsilon [K16342; EC 3.1.1.4]
* PLA2G4D (105814235): cytosolic phospholipase A2 delta [K16342; EC 3.1.1.4]
* PLA2G4F (105814236): cytosolic phospholipase A2 zeta [K16342; EC 3.1.1.4]
* FERMT3 (105827303): fermitin family homolog 3 [K17084]
* ROCK2 (105814034): rho-associated protein kinase 2 [K17388; EC 2.7.11.39]
* APBB1IP (105818758): amyloid beta A4 precursor protein-binding family B member 1-interacting protein [K17704]
* PRKCZ (105820937): protein kinase C zeta type [K18952; EC 2.7.11.13]
* COL3A1 (105825755): collagen type III alpha [K19720]
* PIK3CG (105815179): phosphatidylinositol 4,5-bisphosphate 3-kinase catalytic subunit gamma isoform [K21289; EC 2.7.1.153]
* PIK3R6 (105819419): phosphoinositide 3-kinase regulatory subunit 6 [K21290]
* PIK3R5 (105819482): phosphoinositide 3-kinase regulatory subunit 5 [K21290]

This pathway is Platelet activation - Propithecus coquereli (Coquerel's sifaka).
KEGG pathway pcoq04611
Class: Organismal Systems > Immune system
